Organism: Halomicrobium zhouii. Proteins placed by automatic annotation (unreviewed entries).

Sub-pathway: carbamoyl phosphate from bicarbonate
Step 1 of 1: carbamoyl-phosphate synthase (glutamine-hydrolyzing) (EC 6.3.5.5). Genes: carA (SAMN05216559_1194, A0A1I6KPQ9)
  hydrogencarbonate + L-glutamine + 2 ATP + H2O = carbamoyl phosphate + L-glutamate + 2 ADP + phosphate + 2 H(+) [RHEA:18633]
  L-glutamine + H2O = L-glutamate + NH4(+) [RHEA:15889]
Step 1 of 1: carbamoyl-phosphate synthase (glutamine-hydrolyzing) (EC 6.3.5.5); carbamoyl-phosphate synthase (ammonia) (EC 6.3.4.16). Genes: carB (SAMN05216559_1187, A0A1I6KP38)
  hydrogencarbonate + L-glutamine + 2 ATP + H2O = carbamoyl phosphate + L-glutamate + 2 ADP + phosphate + 2 H(+) [RHEA:18633]
  hydrogencarbonate + NH4(+) + 2 ATP = carbamoyl phosphate + 2 ADP + phosphate + 2 H(+) [RHEA:18029]

Sub-pathway: L-arginine from L-ornithine and carbamoyl phosphate
Step 2 of 3: argininosuccinate synthase (EC 6.3.4.5). Genes: argG (SAMN05216559_0201, A0A1I6K4V4)
  L-citrulline + L-aspartate + ATP = 2-(N(omega)-L-arginino)succinate + AMP + diphosphate + H(+) [RHEA:10932]
Step 3 of 3: argininosuccinate lyase (EC 4.3.2.1). Genes: argH (SAMN05216559_0200, A0A1I6K509)
  2-(N(omega)-L-arginino)succinate = fumarate + L-arginine [RHEA:24020]

Not placed at a step:
Member: [amino-group carrier protein]-6-phospho-L-2-aminoadipate reductase (EC 1.2.1.103); [amino-group carrier protein]-5-phospho-L-glutamate reductase (EC 1.2.1.106). Genes: lysY (SAMN05216559_0197, A0A1I6K4W2)
  [amino-group carrier protein]-C-terminal-N-(1-carboxy-5-oxopentan-1-yl)-L-glutamine + phosphate + NADP(+) = [amino-group carrier protein]-C-terminal-N-(1-carboxy-5-phosphooxy-5-oxopentan-1-yl)-L-glutamine + NADPH + H(+) [RHEA:41948]
  [amino-group carrier protein]-C-terminal-gamma-(L-glutamyl-5-semialdehyde)-L-glutamate + phosphate + NADP(+) = [amino-group carrier protein]-C-terminal-gamma-(5-phospho-L-glutamyl)-L-glutamate + NADPH + H(+) [RHEA:52668]
Member: [amino group carrier protein]-gamma-(L-lysyl)-L-glutamate aminotransferase (EC 2.6.1.118); [amino-group carrier protein]-gamma-(L-ornithyl)-L-glutamate aminotransferase (EC 2.6.1.124). Genes: lysJ (SAMN05216559_0195, A0A1I6K4Q8)
  [amino-group carrier protein]-C-terminal-gamma-(L-lysyl)-L-glutamate + 2-oxoglutarate = [amino-group carrier protein]-C-terminal-N-(1-carboxy-5-oxopentan-1-yl)-L-glutamine + L-glutamate [RHEA:41952]
  [amino-group carrier protein]-C-terminal-gamma-(L-ornithyl)-L-glutamate + 2-oxoglutarate = [amino-group carrier protein]-C-terminal-gamma-(L-glutamyl-5-semialdehyde)-L-glutamate + L-glutamate [RHEA:52672]
Member: [amino-group carrier protein]-L-glutamate 6-kinase (EC 2.7.2.19); [amino-group carrier protein]-L-2-aminoadipate 6-kinase (EC 2.7.2.17). Genes: lysZ (SAMN05216559_0196, A0A1I6K4U7)
  [amino-group carrier protein]-C-terminal-gamma-(L-glutamyl)-L-glutamate + ATP = [amino-group carrier protein]-C-terminal-gamma-(5-phospho-L-glutamyl)-L-glutamate + ADP [RHEA:52632]
  [amino-group carrier protein]-C-terminal-N-(1,4-dicarboxybutan-1-yl)-L-glutamine + ATP = [amino-group carrier protein]-C-terminal-N-(1-carboxy-5-phosphooxy-5-oxopentan-1-yl)-L-glutamine + ADP [RHEA:41944]
Member: [amino group carrier protein]-ornithine hydrolase (EC 3.5.1.132); [amino group carrier protein]-lysine hydrolase (EC 3.5.1.130). Genes: lysK (SAMN05216559_0194, A0A1I6K4P8)
  [amino-group carrier protein]-C-terminal-gamma-(L-ornithyl)-L-glutamate + H2O = [amino-group carrier protein]-C-terminal-L-glutamate + L-ornithine [RHEA:52676]
  [amino-group carrier protein]-C-terminal-gamma-(L-lysyl)-L-glutamate + H2O = [amino-group carrier protein]-C-terminal-L-glutamate + L-lysine [RHEA:48684]

Pathway: L-arginine biosynthesis (amino-acid biosynthesis) in Halomicrobium zhouii.
